A KEGG organism pathway
Organism: Carnobacterium antarcticum (Prokaryotes > Bacteria > Bacilli > Carnobacterium)
Projected from a reference pathway through KEGG orthologs, so not all of it need apply to this organism.

Reactions
- Succinate semialdehyde => Succinate. Succinate semialdehyde + NAD+ + H2O <=> Succinate + NADH + H+ (R00713, EC 1.2.1.16). Catalysed by succinate-semialdehyde dehydrogenase / glutarate-semialdehyde dehydrogenase: NY10_1683.
- Succinate semialdehyde => Succinate. Succinate semialdehyde + NADP+ + H2O <=> Succinate + NADPH + H+ (R00714, EC 1.2.1.16, 1.2.1.79). Catalysed by succinate-semialdehyde dehydrogenase / glutarate-semialdehyde dehydrogenase: NY10_1683.
- 3,4-Dihydroxyphenylethyleneglycol <=> 3,4-Dihydroxymandelaldehyde. 3,4-Dihydroxyphenylethyleneglycol + NAD+ <=> 3,4-Dihydroxymandelaldehyde + NADH + H+ (R04880, EC 1.1.1.1). Catalysed by S-(hydroxymethyl)glutathione dehydrogenase / alcohol dehydrogenase: NY10_1567; acetaldehyde dehydrogenase / alcohol dehydrogenase: NY10_2402.

The pathway described above: Tyrosine metabolism - Carnobacterium antarcticum
KEGG pathway carc00350
Class: Metabolism > Amino acid metabolism
